Organism: Manihot esculenta
Source: MapMan bin assignment (MapMan store resource 540)

Genes assigned to this bin (1):
- LOC110614599 (la-related protein 1A)

MapMan bin: RNA processing > RNA homeostasis > mRNA deadenylation-dependent decay > XRN4-exoribonuclease cofactor (LARP1)
Identifier: 16.4.3.4
Parent bin: RNA processing > RNA homeostasis > mRNA deadenylation-dependent decay
